# Homologous recombination - Companilactobacillus pabuli
KEGG pathway cpab03440
Organism: Companilactobacillus pabuli (Prokaryotes > Bacteria > Bacilli > Companilactobacillus)
Genes are placed on KEGG's reference pathway by orthology. The organism may not use every step.
Class: Genetic Information Processing > Replication and repair

Genes
recJ (G6534_06315): single-stranded-DNA-specific exonuclease RecJ [K07462; EC 3.1.-.-]
ssb (G6534_06115): single-stranded DNA-binding protein [K03111]
ssb (G6534_10750): single-stranded DNA-binding protein [K03111]
recF (G6534_10730): DNA replication/repair protein RecF [K03629]
recO (G6534_05375): DNA repair protein RecO [K03584]
recR (G6534_07825): recombination protein RecR [K06187]
recA (G6534_02245): recombinase RecA [K03553]
polA (G6534_07020): DNA polymerase I [K02335; EC 2.7.7.7]
ruvA (G6534_07590): Holliday junction branch migration protein RuvA [K03550]
ruvB (G6534_07585): Holliday junction branch migration DNA helicase RuvB [K03551; EC 5.6.2.4]
recG (G6534_06620): ATP-dependent DNA helicase RecG [K03655; EC 5.6.2.4]
G6534_04015: ATP-dependent RecD-like DNA helicase [K03581; EC 3.1.11.5]
dnaE (G6534_04590): DNA polymerase III subunit alpha [K02337; EC 2.7.7.7]
G6534_06410: PolC-type DNA polymerase III [K03763; EC 2.7.7.7]
dnaN (G6534_10720): DNA polymerase III subunit beta [K02338; EC 2.7.7.7]
dnaX (G6534_07835): DNA polymerase III subunit gamma/tau [K02343; EC 2.7.7.7]
holA (G6534_04115): DNA polymerase III subunit delta [K02340; EC 2.7.7.7]
G6534_07805: DNA polymerase III subunit delta' [K02341; EC 2.7.7.7]
G6534_02775: 3'-5' exonuclease [K02342; EC 2.7.7.7]
priA (G6534_06705): primosomal protein N' [K04066; EC 5.6.2.4]
